Organism: Citrobacter amalonaticus Y19
Category: Metabolic
Propagated by homology from PW001893

## Description
PreQ0 or 7-cyano-7-carbaguanine is biosynthesized by degrading GTP. GTP first interacts with water through a GTP cyclohydrolase resulting in the release of a formate, a hydrogen ion and a 7,8-dihydroneopterin 3'-triphosphate. The latter compound then interacts with water through a 6-carboxy-5,6,7,8-tetrahydropterin synthase resulting in a acetaldehyde, triphosphate, 2 hydrogen ion and 6-carboxy-5,6,7,8-tetrahydropterin. The latter compound then reacts spontaneously with a hydrogen ion resulting in the release of a ammonium molecule and a 7-carboxy-7-deazaguanine. This compound then interacts with ATP and ammonium through 7-cyano-7-deazaguanine synthase resulting in the release of water, phosphate, ADP, hydrogen ion and a 7-cyano-7-carbaguanine. The degradation of 7-cyano-7-deazaguanine can lead to produce a preQ1 or a queuine by reacting with 3 hydrogen ions and 2 NADPH through a 7-cyano-7-deazaguanine reductase. PreQ1 then interacts with a guanine 34 in tRNA through a tRNA-guanine transglycosylase resulting in a release of a guanine and a 7-aminomethyl-7-deazaguanosine 34 in tRNA. This nucleic acid then interacts with SAM through a S-adenosylmethionine tRNA ribosyltransferase-isomerase resulting in a release of a hydrogen ion, L-methionine, adenine and an epoxyqueuosine

## Proteins
GTP cyclohydrolase 1; 6-carboxy-5,6,7,8-tetrahydropterin synthase; 7-cyano-7-deazaguanine synthase; FMN reductase; diguanylate cyclase; Proline--tRNA ligase

## Genes in the diagram
folE, F384_15010, queC, F384_13015, F384_06975, proS

## Compounds and other labels in the diagram
6-Carboxy-5,6,7,8-tetrahydropterin; 7,8-dihydroneopterin 3'-triphosphate; 7-Aminomethyl-7-carbaguanine; 7-Aminomethyl-7-deazaguanosine; 7-aminomethyl-7-deazaguanosine34 in tRNA; 7-Cyano-7-carbaguanine; 7-Deaza-7-carboxyguanine; Acetaldehyde; Adenine; Adenosine diphosphate; Adenosine triphosphate; Ammonium; epoxyqueuosine; Formic acid; Guanine; Guanosine triphosphate; Hydrogen Ion; L-Methionine; NADP; NADPH; Phosphate; Queuine; S-Adenosylmethionine; Triphosphate; tRNA guanine; Water; Zinc (II) ion

## Reactions among these elements
1. 7,8-dihydroneopterin 3'-triphosphate + Water => Acetaldehyde + Triphosphate + 2 Hydrogen Ion + 6-Carboxy-5,6,7,8-tetrahydropterin; catalysed by 6-carboxy-5,6,7,8-tetrahydropterin synthase
2. 6-Carboxy-5,6,7,8-tetrahydropterin + Hydrogen Ion => 7-Deaza-7-carboxyguanine + Ammonium
3. 7-Deaza-7-carboxyguanine + Adenosine triphosphate + Ammonium => Water + Phosphate + Adenosine diphosphate + Hydrogen Ion + 7-Cyano-7-carbaguanine; catalysed by 7-cyano-7-deazaguanine synthase
4. 7-Aminomethyl-7-carbaguanine <=> 7-Aminomethyl-7-deazaguanosine

Pathway: PreQ0 Metabolism (PW485309)